L-arginine degradation via ADI pathway in Nocardia pseudobrasiliensis

Class: Amino-acid degradation. Proteins placed by automatic annotation (unreviewed entries).

Sub-pathway: carbamoyl phosphate from L-arginine
Step 1 of 2: arginine deiminase (EC 3.5.3.6). Genes: arcA (DFR76_104501, A0A370I811)
  L-arginine + H2O = L-citrulline + NH4(+) [RHEA:19597]
